Tetrahydrofolate interconversion in Citrobacter koseri ATCC BAA-895

Class: One-carbon metabolism. Proteins placed by automatic annotation (unreviewed entries).

Member: methylenetetrahydrofolate reductase (NADH) (EC 1.5.1.54); methylenetetrahydrofolate reductase [NAD(P)H] (EC 1.5.1.20). Genes: CKO_03051 (A8AKX9)
  (6S)-5-methyl-5,6,7,8-tetrahydrofolate + NAD(+) = (6R)-5,10-methylene-5,6,7,8-tetrahydrofolate + NADH + H(+) [RHEA:19821]
